Aminoacyl-tRNA synthetases in Fundicoccus culcitae DM20194951

Genome GCF_024661895.1 (Bacilli); 23 of 26 orthologous groups present.

- AlaS, Alanyl-tRNA synthetase (COG0013; EC 6.1.1.7): NRE15_RS14315 (WP_313793541.1, 886 aa)
  tRNA(Ala) + L-alanine + ATP = L-alanyl-tRNA(Ala) + AMP + diphosphate
- AsnS, Aspartyl/asparaginyl-tRNA synthetase (COG0017; EC 6.1.1.22): NRE15_RS02440 (WP_313794033.1, 432 aa)
  tRNA(Asn) + L-asparagine + ATP = L-asparaginyl-tRNA(Asn) + AMP + diphosphate + H(+)
- ArgS, Arginyl-tRNA synthetase (COG0018; EC 6.1.1.19): NRE15_RS02555 (WP_313794053.1, 563 aa)
  tRNA(Arg) + L-arginine + ATP = L-arginyl-tRNA(Arg) + AMP + diphosphate
- AspS, Aspartyl-tRNA synthetase (COG0173; EC 6.1.1.12): NRE15_RS01410 (WP_313793837.1, 594 aa)
  tRNA(Asp) + L-aspartate + ATP = L-aspartyl-tRNA(Asp) + AMP + diphosphate
- CysS, Cysteinyl-tRNA synthetase (COG0215; EC 6.1.1.16): NRE15_RS08955 (WP_313792542.1, 477 aa)
  tRNA(Cys) + L-cysteine + ATP = L-cysteinyl-tRNA(Cys) + AMP + diphosphate
- GatA, Asp-tRNAAsn/Glu-tRNAGln amidotransferase A subunit or related amidase (COG0154; EC 6.3.5.7): NRE15_RS08665 (WP_313792491.1, 500 aa), NRE15_RS13185 (WP_313793328.1, 489 aa)
  L-glutamyl-tRNA(Gln) + L-glutamine + ATP + H2O = L-glutaminyl-tRNA(Gln) + L-glutamate + ADP + phosphate + H(+)
- GatB, Asp-tRNAAsn/Glu-tRNAGln amidotransferase B subunit (COG0064): NRE15_RS13190 (WP_313793329.1, 476 aa)
- GatC, Asp-tRNAAsn/Glu-tRNAGln amidotransferase C subunit (COG0721): NRE15_RS13180 (WP_313793327.1, 100 aa)
- GlyS, Glycyl-tRNA synthetase beta subunit (COG0751; EC 6.1.1.14): NRE15_RS02855 (WP_313794110.1, 687 aa)
  tRNA(Gly) + glycine + ATP = glycyl-tRNA(Gly) + AMP + diphosphate
- GlyQ, Glycyl-tRNA synthetase alpha subunit (COG0752; EC 6.1.1.14): NRE15_RS02860 (WP_313794111.1, 306 aa)
  tRNA(Gly) + glycine + ATP = glycyl-tRNA(Gly) + AMP + diphosphate
- HisS, Histidyl-tRNA synthetase (COG0124; EC 6.1.1.21): NRE15_RS01405 (WP_313793836.1, 439 aa)
  tRNA(His) + L-histidine + ATP = L-histidyl-tRNA(His) + AMP + diphosphate + H(+)
- IleS, Isoleucyl-tRNA synthetase (COG0060; EC 6.1.1.5): NRE15_RS14180 (WP_313793515.1, 929 aa)
  tRNA(Ile) + L-isoleucine + ATP = L-isoleucyl-tRNA(Ile) + AMP + diphosphate
- LeuS, Leucyl-tRNA synthetase (COG0495; EC 6.1.1.4): NRE15_RS01675 (WP_313793889.1, 805 aa)
  tRNA(Leu) + L-leucine + ATP = L-leucyl-tRNA(Leu) + AMP + diphosphate
- LysU, Lysyl-tRNA synthetase (class II) (COG1190; EC 6.1.1.6): NRE15_RS08065 (WP_313792380.1, 499 aa)
  tRNA(Lys) + L-lysine + ATP = L-lysyl-tRNA(Lys) + AMP + diphosphate
- MetG, Methionyl-tRNA synthetase (COG0143; EC 6.1.1.10): NRE15_RS08145 (WP_313792397.1, 676 aa)
  tRNA(Met) + L-methionine + ATP = L-methionyl-tRNA(Met) + AMP + diphosphate
- PheS, Phenylalanyl-tRNA synthetase alpha subunit (COG0016; EC 6.1.1.20): NRE15_RS01705 (WP_313794925.1, 341 aa)
  tRNA(Phe) + L-phenylalanine + ATP = L-phenylalanyl-tRNA(Phe) + AMP + diphosphate + H(+)
- PheT, Phenylalanyl-tRNA synthetase beta subunit (COG0072; EC 6.1.1.20): NRE15_RS01710 (WP_313793894.1, 807 aa)
  tRNA(Phe) + L-phenylalanine + ATP = L-phenylalanyl-tRNA(Phe) + AMP + diphosphate + H(+)
- ProS, Prolyl-tRNA synthetase (COG0442; EC 6.1.1.15): NRE15_RS12040 (WP_313793127.1, 479 aa)
  tRNA(Pro) + L-proline + ATP = L-prolyl-tRNA(Pro) + AMP + diphosphate
- SerS, Seryl-tRNA synthetase (COG0172; EC 6.1.1.11): NRE15_RS13880 (WP_313793458.1, 429 aa)
  (1) tRNA(Ser) + L-serine + ATP = L-seryl-tRNA(Ser) + AMP + diphosphate + H(+). (2) tRNA(Sec) + L-serine + ATP = L-seryl-tRNA(Sec) + AMP + diphosphate + H(+)
- TrpS, Tryptophanyl-tRNA synthetase (COG0180; EC 6.1.1.2): NRE15_RS00305 (WP_313793650.1, 335 aa), NRE15_RS04055 (WP_313794335.1, 373 aa)
  tRNA(Trp) + L-tryptophan + ATP = L-tryptophyl-tRNA(Trp) + AMP + diphosphate + H(+)
- TyrS, Tyrosyl-tRNA synthetase (COG0162; EC 6.1.1.1): NRE15_RS08195 (WP_313792406.1, 423 aa)
  tRNA(Tyr) + L-tyrosine + ATP = L-tyrosyl-tRNA(Tyr) + AMP + diphosphate + H(+)
- ThrS, Threonyl-tRNA synthetase (COG0441; EC 6.1.1.3): NRE15_RS00425 (WP_313793673.1, 647 aa)
  tRNA(Thr) + L-threonine + ATP = L-threonyl-tRNA(Thr) + AMP + diphosphate + H(+)
- ValS, Valyl-tRNA synthetase (COG0525; EC 6.1.1.9): NRE15_RS14245 (WP_313793528.1, 878 aa)
  tRNA(Val) + L-valine + ATP = L-valyl-tRNA(Val) + AMP + diphosphate
Not found in this genome: GRS1 (COG0423), LysS (COG1384), SepRS (COG2024)
